(R)-pantothenate biosynthesis in Edaphosphingomonas fennica

Class: Cofactor biosynthesis. Proteins placed by automatic annotation (unreviewed entries).

Sub-pathway: (R)-pantoate from 3-methyl-2-oxobutanoate
Step 1 of 2: 3-methyl-2-oxobutanoate hydroxymethyltransferase (EC 2.1.2.11). Genes: panB (CV103_15990, A0A2T4HQD9)
  (6R)-5,10-methylene-5,6,7,8-tetrahydrofolate + 3-methyl-2-oxobutanoate + H2O = 2-dehydropantoate + (6S)-5,6,7,8-tetrahydrofolate [RHEA:11824]

Sub-pathway: (R)-pantothenate from (R)-pantoate and beta-alanine
Step 1 of 1: pantoate--beta-alanine ligase (AMP-forming) (EC 6.3.2.1). Genes: panC (CV103_09445, A0A2T4I002)
  (R)-pantoate + beta-alanine + ATP = (R)-pantothenate + AMP + diphosphate + H(+) [RHEA:10912]
